EMBL GEMs Saccharibacillus sacchari DSM 19268, a genome-scale metabolic model of Saccharibacillus sacchari DSM 19268: subsystems with one or two reactions
The model file names no subsystems; reactions are grouped by the subsystem or pathway that their identifiers have in BiGG, VMH, KEGG or MetaCyc, so a group may be only a fragment of its pathway.

1. 3 Hydroxyacyl ACPCoA Transacylase
   (R)-3-Hydroxydodecanoyl-[acyl-carrier protein] + Coenzyme A <-> Acyl carrier protein + (R)-3-Hydroxydodecanoyl-CoA  (cytosol)
2. R  Hydroxyacyl CoANADP oxidoreductase
   3-Oxododecanoyl-CoA + H+ + Nicotinamide adenine dinucleotide phosphate - reduced <-> Nicotinamide adenine dinucleotide phosphate + (R)-3-Hydroxydodecanoyl-CoA  (cytosol)
Subsystem: PHAs Metabolism

1. Acyl-CoA dehydrogenase (butanoyl-CoA), EC 1.3.99.2
   Crotonoyl-CoA + H+ + Nicotinamide adenine dinucleotide - reduced -> Butanoyl-CoA + Nicotinamide adenine dinucleotide  (cytosol)
   Genes: WP_037284199.1
2. Fatty acid  CoA ligase  tetradecanoate
   ATP + Coenzyme A + Tetradecanoate (n-C14:0) -> AMP + Diphosphate + Tetradecanoyl-CoA (n-C14:0CoA)  (cytosol)
   Genes: WP_051507104.1
Subsystem: Fatty Acid Degradation

1. [acyl-carrier-protein] phosphodiesterase, EC 3.1.4.14
   Acyl carrier protein + H2O -> Apoprotein + H+ + Pantetheine 4'-phosphate  (cytosol)
   Genes: WP_037289827.1
Subsystem: Vitamins & Cofactor Biosynthesis

1. Acetyl-CoA synthase (propionate), EC 6.2.1.17
   ATP + Coenzyme A + Propionate (n-C3:0) -> AMP + Propanoyl-CoA + Diphosphate  (cytosol)
   Genes: WP_037289005.1
Subsystem: Propanoate metabolism

1. Adenylate kinase (d form)
   DAMP + DATP <-> 2 DADP  (cytosol)
   Genes: WP_037291542.1
2. Sulfate adenylyltransferase, EC 2.7.7.4
   ATP + H+ + Sulfate -> Adenosine 5'-phosphosulfate + Diphosphate  (cytosol)
   Genes: WP_037291513.1
Subsystem: Nucleotides

1. Phosphoribosylaminoimidazole carboxylase  ATP dependent
   5-amino-1-(5-phospho-D-ribosyl)imidazole + ATP + CO2 + H2O -> 5-amino-1-(5-phospho-D-ribosyl)imidazole-4-carboxylate + ADP + 2 H+ + Phosphate  (cytosol)
   Genes: WP_037284823.1 and WP_037284825.1
Subsystem: Purine metabolism (De novo)

1. Alcohol dehydrogenase Propanal, EC 1.1.1.202
   H+ + Nicotinamide adenine dinucleotide - reduced + Propanal <-> Nicotinamide adenine dinucleotide + 1-Propanol  (cytosol)
2. Methylmalonate-semialdehyde dehydrogenase (propanol), EC 1.2.1.87
   Coenzyme A + Nicotinamide adenine dinucleotide + Propanal <-> H+ + Nicotinamide adenine dinucleotide - reduced + Propanoyl-CoA  (cytosol)
   Genes: WP_037291024.1
Subsystem: 1 2 Propanediol Catabolism

1. Aldehyde dehydrogenase  formaldehyde  NAD, EC 1.2.1.46
   Formaldehyde + H2O + Nicotinamide adenine dinucleotide -> Formate + 2 H+ + Nicotinamide adenine dinucleotide - reduced  (cytosol)
   Genes: WP_037291491.1
Subsystem: Redox Metabolism

1. Aldehyde dehydrogenase (indole-3-acetaldehyde, NAD), EC 1.2.1.3
   H2O + Nicotinamide adenine dinucleotide + Indole 3 acetaldehyde -> 2 H+ + Nicotinamide adenine dinucleotide - reduced + Indole 3 acetate  (cytosol)
   Genes: WP_037288200.1
2. Tryptophan transaminase, EC 2.6.1.27
   2-Oxoglutarate + L-Tryptophan <-> L-Glutamate + Indolepyruvate  (cytosol)
   Genes: WP_037283644.1 or WP_037286835.1 or WP_037292869.1 or WP_051506813.1
Subsystem: Tryptophan metabolism

1. Adenosine 5'-phosphosulfate reductase;, EC 1.8.4.10
   Adenosine 5'-phosphosulfate + Reduced thioredoxin -> AMP + 2 H+ + Sulfite + Oxidized thioredoxin  (cytosol)
   Genes: WP_037291515.1
2. Thiosulfate Reductase, EC 2.8.1.3
   2 Reduced glutathione + Thiosulfate <-> Oxidized glutathione + Hydrogen sulfide + Sulfite  (cytosol)
Subsystem: Sulfur metabolism

1. Betaine-aldehyde dehydrogenase, EC 1.2.1.8
   Betaine aldehyde + H2O + Nicotinamide adenine dinucleotide -> Glycine betaine + 2 H+ + Nicotinamide adenine dinucleotide - reduced  (cytosol)
   Genes: WP_037286191.1
2. Glycine-cleavage complex, EC 1.4.4.2
   Glycine + H+ + Lipoylprotein -> CO2 + S Aminomethyldihydrolipoylprotein  (cytosol)
   Genes: WP_037290212.1 and WP_051507310.1
Subsystem: Glycine, serine and threonine metabolism

1. Betaine-aldehyde dehydrogenase, EC 1.2.1.8
   Betaine aldehyde + H2O + Nicotinamide adenine dinucleotide phosphate -> Glycine betaine + 2 H+ + Nicotinamide adenine dinucleotide phosphate - reduced  (cytosol)
   Genes: WP_037286191.1
2. CHOLINE-SULFATASE-RXN, EC 3.1.6.6
   H2O + Choline sulfate -> Choline + H+ + Sulfate  (cytosol)
   Genes: WP_037282872.1
Subsystem: Alternate Carbon and Nitrogen source, Amines and Polyamines Metabolism

1. Cellobiose phosphorylase, EC 2.4.1.20
   Phosphate + Cellobiose <-> D-Glucose 1-phosphate + D-Glucose  (cytosol)
   Genes: WP_037283992.1
Subsystem: Cellulose Metabolism

1. Choline dehydrogenase, EC 1.1.1.1
   Choline + Nicotinamide adenine dinucleotide -> Betaine aldehyde + H+ + Nicotinamide adenine dinucleotide - reduced  (cytosol)
   Genes: WP_037291983.1
2. D amino acid oxidase, EC 1.4.3.3
   D-Alanine + H2O + O2 -> Hydrogen peroxide + Ammonium + Pyruvate  (cytosol)
   Genes: WP_037286304.1
Subsystem: Other Amino Acid Metabolism

1. Dihydroneopterin aldolase
   Dihydroneopterin -> Glycolaldehyde + 2 Amino 4 hydroxy 6 hydroxymethyl 7 8 dihydropteridine  (cytosol)
   Genes: WP_037285990.1
2. Dihydropteroate synthase
   4-Aminobenzoate + 2 Amino 4 hydroxy 6 hydroxymethyl 7 8 dihydropteridine -> Dihydropteroate + H2O  (cytosol)
   Genes: WP_037285993.1
Subsystem: Folate biosynthesis

1. DHORD3, EC 1.3.3.1
   (S)-Dihydroorotate + Menaquinone 6 <-> Orotate + Menaquinol 6  (cytosol)
   Genes: WP_037291771.1
Subsystem: UTP/CTP de novo Synthesis

1. GTP cyclohydrolase II
   GTP + 3 H2O -> Formate + 2 H+ + Diphosphate + 2 5 Diamino 6 hydroxy 4 5 phosphoribosylamino pyrimidine  (cytosol)
   Genes: WP_037285567.1 or WP_051507259.1
2. Diaminohydroxyphosphoribosylaminopyrimidine deaminase
   H+ + H2O + 2 5 Diamino 6 hydroxy 4 5 phosphoribosylamino pyrimidine -> 5-Amino-6-(5'-phosphoribosylamino)uracil + Ammonium  (cytosol)
   Genes: WP_037285566.1
Subsystem: Riboflavin metabolism

1. D Fructose 1 phosphate D glyceraldehyde 3 phosphate lyase, EC 4.1.2.13
   D-Fructose 1-phosphate <-> Dihydroxyacetone phosphate + D-Glyceraldehyde  (cytosol)
   Genes: WP_037285883.1
2. L-rhamnose transport via proton symport
   H+ [extracellular space] + L-Rhamnose [extracellular space] -> H+ [cytosol] + L-Rhamnose [cytosol]
Subsystem: Fructose and mannose metabolism

1. FmnRD dependent monooxygenase  methanesulfonate
   Methanesulfonate + O2 + Flavin mononucleotide reduced -> Formaldehyde + FMN + H+ + H2O + Sulfite  (cytosol)
   Genes: WP_037285150.1
2. Sulfite reductase  NADPH2, EC 1.8.1.2
   4 H+ + 3 Nicotinamide adenine dinucleotide phosphate - reduced + Sulfite -> 3 H2O + Hydrogen sulfide + 3 Nicotinamide adenine dinucleotide phosphate  (cytosol)
   Genes: WP_037288005.1 or WP_037288009.1
Subsystem: Phosphate and sulfur

1. Ferredoxin---NADP+ reductase, EC 1.18.1.2
   H+ + Nicotinamide adenine dinucleotide phosphate + 2 Reduced ferredoxin <-> Nicotinamide adenine dinucleotide phosphate - reduced + 2 Oxidized ferredoxin  (cytosol)
Subsystem: Photosynthesis

1. FRD5, EC 1.3.99.1
   Fumarate + Menaquinol 6 -> Succinate + Menaquinone 6  (cytosol)
2. Pyruvate dehydrogenase (dihydrolipoamide dehydrogenase) reversible, EC 1.8.1.4
   Nicotinamide adenine dinucleotide + Dihydrolipoamide -> H+ + Nicotinamide adenine dinucleotide - reduced + Lipoamide  (cytosol)
   Genes: WP_037288744.1
Subsystem: TCA cycle

1. Glycine cleavage complex, EC 2.1.2.10
   5,6,7,8-Tetrahydrofolate + S Aminomethyldihydrolipoylprotein -> 5,10-Methylenetetrahydrofolate + Ammonium + Dihydrolipolprotein  (cytosol)
   Genes: WP_037293468.1
Subsystem: One carbon pool by folate

1. Glucan hydrolysis by beta-1,4- and beta-1,3 glucosidase
   3 H2O + Beta-1,3/1,4-glucan (Barley, n=4, Glc beta1->3,4 Glc) -> 4 D-Glucose  (cytosol)
   Genes: WP_037285973.1 or WP_037289711.1
2. Glucan hydrolysis by beta-1,4- and beta-1,3 glucosidase
   5 H2O + Beta-1,3/1,4-glucan (Barley, n=6, Glc beta1->3,4 Glc) -> 6 D-Glucose  (cytosol)
   Genes: WP_037285973.1 or WP_037289711.1
Subsystem: Glucan Metabolism

1. 4-aminobutyrate/glutamate antiport
   4-Aminobutanoate [cytosol] + L-Glutamate [extracellular space] <-> L-Glutamate [cytosol] + 4-Aminobutanoate [extracellular space]
2. 3-(3-hydroxyphenyl)propionate transport via proton symport, reversible
   3-(3-hydroxy-phenyl)propionate [extracellular space] + H+ [extracellular space] <-> 3-(3-hydroxy-phenyl)propionate [cytosol] + H+ [cytosol]
   Genes: WP_051507531.1
Subsystem: Putative Transporters

1. Glyoxalase I; Ni-dependent, EC 4.4.1.5
   (R)-S-Lactoylglutathione <-> Reduced glutathione + Methylglyoxal  (cytosol)
Subsystem: Calvin cycle/Pentose phosphate pathway

1. Glutathione peridoxase, EC 1.11.1.9
   2 Reduced glutathione + Hydrogen peroxide -> Oxidized glutathione + 2 H2O  (cytosol)
   Genes: WP_037283487.1
Subsystem: Glutathione metabolism

1. 3 hydroxyacyl CoA dehydrogenase
   Nicotinamide adenine dinucleotide + 3-Hydroxy-2-methylpropanoate -> H+ + Nicotinamide adenine dinucleotide - reduced + S Methylmalonate semialdehyde  (cytosol)
2. B-ketoacyl synthetase (n-C14:0), EC 2.3.1.41
   Acetyl-CoA + 17 H+ + 6 Malonyl-CoA + 12 Nicotinamide adenine dinucleotide phosphate - reduced -> 6 CO2 + 7 Coenzyme A + 5 H2O + 12 Nicotinamide adenine dinucleotide phosphate + Tetradecanoate (n-C14:0)  (cytosol)
   Genes: WP_037282456.1 and WP_037282465.1
Subsystem: Lipids

1. Hydroxylamine reductase, EC 1.7.99.1
   2 H+ + Nicotinamide adenine dinucleotide - reduced + Hydroxylamine -> H2O + Nicotinamide adenine dinucleotide + Ammonium  (cytosol)
   Genes: WP_084778498.1
2. NTRARz
   Nitrate + Reduced thioredoxin -> H2O + Nitrite + Oxidized thioredoxin  (cytosol)
   Genes: WP_037283248.1
Subsystem: Nitrite metabolism

1. B-ketoacyl synthetase (palmitate, n-C16:0), EC 2.3.1.85
   Acetyl-CoA + 20 H+ + 7 Malonyl-CoA + 14 Nicotinamide adenine dinucleotide phosphate - reduced -> 7 CO2 + 8 Coenzyme A + 6 H2O + Hexadecanoate (n-C16:0) + 14 Nicotinamide adenine dinucleotide phosphate  (cytosol)
   Genes: WP_037282456.1 and WP_037282465.1
Subsystem: Fatty acid elongation

1. Potassium transport out via proton antiport
   Potassium [cytosol] + H+ [extracellular space] -> H+ [cytosol] + Potassium [extracellular space]
   Genes: WP_037290470.1 or WP_037290477.1 or WP_037291150.1 or WP_037291151.1 or WP_037291154.1 or WP_084778359.1
Subsystem: Channel-type facilitator

1. Laminaribiase
   H2O + Laminaribiose -> 2 D-Glucose  (cytosol)
   Genes: WP_037285973.1 or WP_037289711.1
Subsystem: Laminarine Metabolism

1. Methylmalonate-semialdehyde dehydrogenase (malonic semialdehyde), EC 1.2.1.27
   Coenzyme A + Malonate semialdehyde + Nicotinamide adenine dinucleotide -> Acetyl-CoA + CO2 + Nicotinamide adenine dinucleotide - reduced  (cytosol)
   Genes: WP_037291024.1
Subsystem: Inositol Metabolism

1. NAPRTase, EC 2.4.2.11
   H+ + Nicotinate + 5-Phospho-alpha-D-ribose 1-diphosphate -> Nicotinate D-ribonucleotide + Diphosphate  (cytosol)
   Genes: WP_037282187.1
Subsystem: Nicotinate and nicotinamide metabolism

1. Nucleoside-triphosphatase (ATP), EC 3.6.4.9
   ATP + H2O -> ADP + H+ + Phosphate  (cytosol)
   Genes: WP_037284860.1 or WP_037289059.1 or WP_037289601.1 or WP_037290026.1
2. ATP maintenance requirement, EC 3.6.1.15, 3.6.1.3, 3.6.1.5
   ATP + H2O -> ADP + H+ + Phosphate  (cytosol)
   Genes: none (spontaneous)
Subsystem: Biomass and maintenance functions

1. Nitrite Reductase (hydroxylamine forming)
   5 H+ + Nitrite + 2 Ferredoxin (reduced form 4:2) -> H2O + 2 Ferredoxin (oxidized form 4:2) + Hydroxylamine  (cytosol)
Subsystem: Nitrate Reduction Pathway

1. Pyruvate dehydrogenase (lipoamide), EC 1.2.4.1
   H+ + Pyruvate + Lipoamide -> CO2 + S-Acetyldihydrolipoamide  (cytosol)
2. Pyruvate dehydrogenase (dihydrolipoamide) reversible, EC 2.3.1.12
   Coenzyme A + S-Acetyldihydrolipoamide <-> Acetyl-CoA + Dihydrolipoamide  (cytosol)
Subsystem: Gluconeogenesis

1. Polyphosphate kinase
   ATP + Diphosphate -> ADP + Inorganic triphosphate  (cytosol)
   Genes: WP_037284792.1 or WP_051506747.1
2. Polyphosphate kinase
   ATP + Phosphate -> ADP + Diphosphate  (cytosol)
   Genes: WP_051506747.1
Subsystem: Respiration

1. Pyridoxine oxidase, EC 1.4.3.5
   O2 + Pyridoxine -> Hydrogen peroxide + Pyridoxal  (cytosol)
   Genes: WP_037285050.1
Subsystem: Vitamin B6 metabolism

1. Raffinose hydrolyzing enzyme, EC 3.2.1.26
   H2O + Raffinose -> D-Fructose + Melibiose  (cytosol)
   Genes: WP_037283224.1 or WP_037289719.1
Subsystem: Raffinose Metabolism

1. Raffinose hydrolase, EC 3.2.1.26
   H2O + Raffinose -> D-Fructose + Melibiose  (periplasm)
   Genes: WP_037289719.1
Subsystem: Alternate Carbon source

1. Ribitol transport in via proton symporter
   H+ [extracellular space] + Ribitol [extracellular space] -> H+ [cytosol] + Ribitol [cytosol]
2. Ribitol dehydrogenase, EC 1.1.1.56
   Nicotinamide adenine dinucleotide + Ribitol <-> H+ + Nicotinamide adenine dinucleotide - reduced + D-Ribulose  (cytosol)
Subsystem: Pentose and glucuronate interconversions

1. Sucrose phosphate synthase, EC 2.4.1.14
   D-Fructose 6-phosphate + UDPglucose -> H+ + Sucrose 6-phosphate + UDP  (cytosol)
   Genes: WP_037287219.1
Subsystem: Glycogen and sucrose metabolism

1. Succinyl-coA reductase (NADPH), EC 1.2.1.76
   H+ + Nicotinamide adenine dinucleotide phosphate - reduced + Succinyl-CoA <-> Coenzyme A + Nicotinamide adenine dinucleotide phosphate + Succinic semialdehyde  (cytosol)
   Genes: WP_084778182.1
Subsystem: Oxidoreduction of electron transfer metabolites

1. Hydrogen peroxide reductase (thioredoxin), EC 1.11.1.16
   Hydrogen peroxide + Reduced thioredoxin -> 2 H2O + Oxidized thioredoxin  (cytosol)
   Genes: (WP_037283248.1 and WP_037283754.1) or (WP_037284850.1 and WP_037291158.1)
Subsystem: Cofactor and Prosthetic Group Metabolism

1. Threonine aldolase, EC 4.1.2.5
   L-Threonine -> Acetaldehyde + Glycine  (cytosol)
   Genes: WP_037286379.1
Subsystem: Glycine, serine, alanine, and threonine metabolism

1. Thiaminase, EC 3.5.99.2
   H2O + Thiamin -> 4-Amino-5-hydroxymethyl-2-methylpyrimidine + 4-Methyl-5-(2-hydroxyethyl)-thiazole + H+  (cytosol)
   Genes: WP_037283824.1
Subsystem: Thiamine metabolism

1. UDP-N-acetyl-D-glucosamine 2-epimerase (Hydrolysis), EC 5.1.3.7
   H2O + UDP-N-acetyl-D-glucosamine -> N-Acetyl-D-mannosamine + H+ + UDP  (cytosol)
   Genes: WP_037287098.1
Subsystem: Aminosugar metabolism